Organism: Vulgatibacter incomptus DSM 27710, genome GCF_001263175.1 (Myxococcota); 3 of 3 orthologous groups of one pathway present.

- LipA, Lipoate synthase (COG0320; EC 2.8.1.8): AKJ08_RS10400 (WP_082343046.1, 324 aa)
- LipB, Lipoate-protein ligase B (COG0321; EC 2.3.1.181): AKJ08_RS10380 (WP_050726003.1, 361 aa)
- LplA, Lipoate-protein ligase A (COG0095; EC 6.3.1.20): AKJ08_RS06825 (WP_050725379.1, 339 aa)

Pathway or system: Lipoate biosynthesis.
